Organism: Canis familiaris

Inferred computationally, by protein orthology, from the curated human pathway; names of forms and residue numbers follow that pathway's proteins.

Steps (the source gives no order):

Step 1. NACT co-transports trivalent citrate and a sodium ion
Equation: Citrate [extracellular region] + Na+ [extracellular region] => Citrate [cytosol] + Na+ [cytosol]
Catalysed by: SLC13A5 [plasma membrane], citrate transmembrane transporter activity
PMID: 12445824

Step 2. NaDC3 co-transports the dicarboxylic acid succinate and three sodium ion
Equation: 3 Na+ [extracellular region] + SUCCA [extracellular region] => SUCCA [cytosol] + 3 Na+ [cytosol]
Catalysed by: SLC13A3 [plasma membrane], high-affinity sodium:dicarboxylate symporter activity
Where:
  SUCCA = succinate(2-)
PMID: 10794676

Step 3. NaDC1 co-transports dicarboxylic acids and a sodium ion
Equation: Na+ [extracellular region] + Dicarboxylates transported by NaDC1 [extracellular region] => Dicarboxylates transported by NaDC1 [cytosol] + Na+ [cytosol]
Catalysed by: SLC13A2 [plasma membrane], low-affinity sodium:dicarboxylate symporter activity
Where:
  Dicarboxylates transported by NaDC1 = any of Citrate, SUCCA
PMID: 8967342

Participating genes (sub-pathways included) (30): AVP, SLC10A6, SLC13A2, SLC13A3, SLC13A5, SLC16A2, SLC17A5, SLC22A11, SLC22A12, SLC22A6, SLC22A8, SLC25A1, SLC25A10, SLC25A11, SLC44A1, SLC44A2, SLC44A3, SLC44A4, SLC44A5, SLC5A12, SLC5A7, SLC5A8, SLCO1A2, SLCO1B2, SLCO1C1, SLCO2A1, SLCO2B1, SLCO3A1, SLCO4A1, SLCO4C1

These steps make up the pathway: SLC-mediated transport of organic anions
Reactome R-CFA-9955298; GO: transmembrane transport (GO:0055085)

Part of: SLC-mediated transmembrane transport
Sub-pathways:
- Organic anion transport by SLC5/17/25 transporters
- Organic anion transport by SLC22 transporters
- SLC-mediated bile acid transport
- Transport of organic anions